Methionine biosynthesis in Prosthecochloris aestuarii DSM 271

Genome GCF_000020625.1 (Chlorobiota); 8 of 10 orthologous groups present.

- ThrA, Homoserine dehydrogenase (COG0460; EC 1.1.1.3): PAES_RS01305 (WP_012504858.1, 819 aa)
- MET2, Homoserine O-acetyltransferase (COG2021; EC 2.3.1.31): PAES_RS03660 (WP_012505314.1, 357 aa)
- MET17, O-acetylhomoserine sulfhydrylase (COG2873; EC 2.5.1.49): PAES_RS03655 (WP_012505313.1, 430 aa)
- MetE, Methionine synthase II (cobalamin-independent) (COG0620; EC 2.1.1.14): PAES_RS06385 (WP_041702279.1, 775 aa)
- MetH1, Methionine synthase I (cobalamin-dependent), methyltransferase domain (COG0646; EC 2.1.1.13): PAES_RS09455 (WP_012506439.1, 1229 aa)
- MetH2, Methionine synthase I, cobalamin-binding domain (COG1410; EC 2.1.1.13): PAES_RS09455 (WP_012506439.1, 1229 aa)
- MetK, S-adenosylmethionine synthetase (COG0192; EC 2.5.1.6): PAES_RS04030 (WP_041702438.1, 403 aa)
- MetK2, Archaeal S-adenosylmethionine synthetase (COG1812; EC 2.5.1.6): PAES_RS03435 (WP_041702202.1, 404 aa)
Not found in this genome: MetA (COG1897), MetC (COG0626)
